One subsystem of AGORA2 Kocuria rhizophila P7 4, a genome-scale metabolic model of Kocuria rhizophila P7 4, version 2.01: 4 reactions and 3 genes.
Reactions are grouped by the subsystem they have in other AGORA2 strains.

reaction | equation | compartment | EC | gene rule | PMID
Chloramphenicol Microbiota nitroreduction | Chloramphenicol + H+ + NADPH <-> H2O + NADP+ + Nitrosochloramphenicol | cytoplasm | - | 1029824.3.1958.peg or 1029824.3.637.peg | -
Clonazepam Microbiota nitroreduction | Clonazepam + 3 H+ + 3 NADPH <-> 7-Aminoclonazepam + 2 H2O + 3 NADP+ | cytoplasm | - | 1029824.3.1958.peg or 1029824.3.637.peg | -
Cytidine Deaminase (Gemcitabine) | Gemcitabine + H2O + H+ -> 2,2-Difluorodeoxyuridine + Ammonium | cytoplasm | - | 1029824.3.1331.peg | -
Nitrazepam Microbiota nitroreduction | 3 H+ + 3 NADPH + Nitrazepam, Benzalin, Neozepam <-> 7-Amino Nitrozepam + 2 H2O + 3 NADP+ | cytoplasm | - | 1029824.3.1958.peg or 1029824.3.637.peg | -

Subsystem: Drug metabolism